DNA damage response > homologous recombination repair (HR) > Smc5-Smc6 complex > NSE2-SMC5-SMC6 subcomplex > component SMC6
Lonicera japonica, MapMan bin assignment (PLAZA 5.0)

Identifier: 14.3.6.1.2
Parent bin: DNA damage response > homologous recombination repair (HR) > Smc5-Smc6 complex > NSE2-SMC5-SMC6 subcomplex

Genes assigned to this bin (1):
- Lj1C978G4
